alpha-Linolenic acid metabolism - Bradyrhizobium oligotrophicum
KEGG pathway aol00592
Organism: Bradyrhizobium oligotrophicum (Prokaryotes > Bacteria > Alphaproteobacteria > Bradyrhizobium)
Projected from a reference pathway through KEGG orthologs, so not all of it need apply to this organism.
Class: Metabolism > Lipid metabolism

Reactions
* 3-Oxo-OPC8-CoA => OPC6-CoA. OPC6-CoA + Acetyl-CoA <=> CoA + 3-Oxo-OPC8-CoA (R07891, EC 2.3.1.16). Catalysed by acetyl-CoA acyltransferase: S58_66460, S58_66950.
* 3-Oxo-OPC6-CoA => OPC4-CoA. OPC4-CoA + Acetyl-CoA <=> CoA + 3-Oxo-OPC6-CoA (R07895, EC 2.3.1.16). Catalysed by acetyl-CoA acyltransferase: S58_66460, S58_66950.
* 3-Oxo-OPC4-CoA => (+)-7-Isojasmonic acid CoA. (+)-7-Isojasmonic acid CoA + Acetyl-CoA <=> CoA + 3-Oxo-OPC4-CoA (R07899, EC 2.3.1.16). Catalysed by acetyl-CoA acyltransferase: S58_66460, S58_66950.
